Secondary metabolism > terpenoids > methylerythritol phosphate (MEP) pathway > 4-diphosphocytidyl-2-C-methyl-D-erythritol kinase
Durio zibethinus, MapMan bin assignment (PLAZA 5.0)

Identifier: 9.1.2.5
Parent bin: Secondary metabolism > terpenoids > methylerythritol phosphate (MEP) pathway

Genes assigned to this bin (1):
- Duzib168G1114
